Glycerolipid metabolism in Bifidobacterium magnum LMG 11591
Subsystem of EMBL GEMs Bifidobacterium magnum LMG 11591, a genome-scale metabolic model of Bifidobacterium magnum LMG 11591. It holds 3 reactions and 2 genes.
The model file names no subsystems; reactions are grouped by the subsystem or pathway that their identifiers have in BiGG, VMH, KEGG or MetaCyc, so a group may be only a fragment of its pathway.

1. Alcohol dehydrogenase  glycerol  NADP (ALCD19y), EC 1.1.1.72
   D-Glyceraldehyde + H+ + NADPH => Glycerol + NADP+  (cytosol)
   Genes: WP_022859690.1

2. Dihydroxyacetone kinase (DHAK), EC 2.7.1.29
   ATP + Dihydroxyacetone => ADP + Dihydroxyacetone phosphate + H+  (cytosol)

3. D-Glyceraldehyde dehydrogenase (GLYALDDr), EC 1.2.1.3
   D-Glyceraldehyde + H2O + NAD+ => (R)-Glycerate + 2 H+ + NADH  (cytosol)
   Genes: WP_022859533.1